Pathway: Ubiquinone and other terpenoid-quinone biosynthesis - Camponotus floridanus (Florida carpenter ant)
KEGG pathway cfo00130
Organism: Camponotus floridanus (Florida carpenter ant) (Eukaryotes > Animals > Insects > Hymenoptera)
Derived from the reference map by orthology, which does not show that the pathway is active here.
Class: Metabolism > Metabolism of cofactors and vitamins

## Ubiquinone biosynthesis, eukaryotes, 4-hydroxybenzoate + polyprenyl-PP => ubiquinone (module M00128, partly present)
1) 4-Hydroxybenzoate + all-trans-Polyprenyl diphosphate => 4-Hydroxy-3-polyprenylbenzoate. all-trans-Polyprenyl diphosphate + 4-Hydroxybenzoate <=> 4-Hydroxy-3-polyprenylbenzoate + Diphosphate (R05000, EC 2.5.1.39). Catalysed by 4-hydroxybenzoate polyprenyltransferase: Coq2 (105251859).
2) 4-Hydroxy-3-polyprenylbenzoate => 3,4-Dihydroxy-5-polyprenylbenzoate. 4-Hydroxy-3-polyprenylbenzoate + 2 Reduced [2Fe-2S] ferredoxin + Oxygen + 2 H+ <=> 3,4-Dihydroxy-5-polyprenylbenzoate + 2 Oxidized [2Fe-2S] ferredoxin + H2O (R08770, EC 1.14.15.45). Catalysed by 4-hydroxy-3-polyprenylbenzoate 5-hydroxylase / 2-methoxy-6-polyprenylphenol 4-hydroxylase: Coq6 (105254578).
3) 3,4-Dihydroxy-5-polyprenylbenzoate => 3-Methoxy-4-hydroxy-5-polyprenylbenzoate. 3,4-Dihydroxy-5-polyprenylbenzoate + S-Adenosyl-L-methionine <=> 3-Methoxy-4-hydroxy-5-polyprenylbenzoate + S-Adenosyl-L-homocysteine (R08771, EC 2.1.1.114). Catalysed by polyprenyldihydroxybenzoate methyltransferase / 3-demethylubiquinol 3-O-methyltransferase: Coq3 (105257596).
4) 3-Methoxy-4-hydroxy-5-polyprenylbenzoate => 2-Polyprenyl-6-methoxyphenol. Reaction R08772. No gene is listed for this step.
5) 2-Polyprenyl-6-methoxyphenol => 2-Methoxy-6-all-trans-polyprenyl-1,4-benzoquinol. 2-Polyprenyl-6-methoxyphenol + 2 Reduced [2Fe-2S] ferredoxin + Oxygen + 2 H+ <=> 2-Methoxy-6-all-trans-polyprenyl-1,4-benzoquinol + 2 Oxidized [2Fe-2S] ferredoxin + H2O (R13426, EC 1.14.15.46). Catalysed by 4-hydroxy-3-polyprenylbenzoate 5-hydroxylase / 2-methoxy-6-polyprenylphenol 4-hydroxylase: Coq6.
6) 2-Methoxy-6-all-trans-polyprenyl-1,4-benzoquinol => 5-Methoxy-2-methyl-3-(all-trans-polyprenyl)benzene-1,4-diol. S-Adenosyl-L-methionine + 2-Methoxy-6-all-trans-polyprenyl-1,4-benzoquinol <=> S-Adenosyl-L-homocysteine + 5-Methoxy-2-methyl-3-(all-trans-polyprenyl)benzene-1,4-diol (R09737, EC 2.1.1.201). Catalysed by 2-methoxy-6-polyprenyl-1,4-benzoquinol methylase: Coq5 (105254820).
7) 5-Methoxy-2-methyl-3-(all-trans-polyprenyl)benzene-1,4-diol <=> 2-Polyprenyl-3-methyl-6-methoxy-1,4-benzoquinone. Reaction R13456. No gene is listed for this step.
8) 2-Polyprenyl-3-methyl-6-methoxy-1,4-benzoquinone => 2-Polyprenyl-3-methyl-5-hydroxy-6-methoxy-1,4-benzoquinone. 2-Polyprenyl-3-methyl-6-methoxy-1,4-benzoquinone + NADH + Oxygen <=> 2-Polyprenyl-3-methyl-5-hydroxy-6-methoxy-1,4-benzoquinone + NAD+ + H2O (R13408, EC 1.14.13.253). Catalysed by 3-demethoxyubiquinone 3-hydroxylase (NADH): Coq7 (105250914).
9) 2-Polyprenyl-3-methyl-5-hydroxy-6-methoxy-1,4-benzoquinone <=> Ubiquinone. 2-Polyprenyl-3-methyl-5-hydroxy-6-methoxy-1,4-benzoquinone + S-Adenosyl-L-methionine <=> Ubiquinone + S-Adenosyl-L-homocysteine (R08781, EC 2.1.1.64). Catalysed by polyprenyldihydroxybenzoate methyltransferase / 3-demethylubiquinol 3-O-methyltransferase: Coq3.

## Further reactions
* 5-Methoxy-2-methyl-3-(all-trans-polyprenyl)benzene-1,4-diol => 3-Demethylubiquinol. 5-Methoxy-2-methyl-3-(all-trans-polyprenyl)benzene-1,4-diol + Reduced acceptor + Oxygen <=> 3-Demethylubiquinol + Acceptor + H2O (R12067, EC 1.14.99.60). Catalysed by 3-demethoxyubiquinol 3-hydroxylase: Coq7.
* Phylloquinol => Vitamin K1 epoxide. Gla protein + Vitamin K1 epoxide + H2O <=> Gla protein precursor + Phylloquinol + CO2 + Oxygen (R05144, EC 4.1.1.90). Catalysed by vitamin K-dependent gamma-carboxylase: GC (105250361).
* Vitamin K1 epoxide => Phylloquinone. Phylloquinone + Oxidized dithiothreitol + H2O <=> Vitamin K1 epoxide + Dithiothreitol (R03511, EC 1.17.4.4). Catalysed by vitamin-K-epoxide reductase (warfarin-sensitive): Vkor (105256425).
* Links 2-Polyprenyl-3-methyl-6-methoxy-1,4-benzoquinone and 2-Polyprenyl-3-methyl-5-hydroxy-6-methoxy-1,4-benzoquinone. 2-Polyprenyl-3-methyl-6-methoxy-1,4-benzoquinone + Reduced acceptor + Oxygen <=> 2-Polyprenyl-3-methyl-5-hydroxy-6-methoxy-1,4-benzoquinone + Acceptor + H2O (R08775, EC 1.14.13.-). Catalysed by 3-demethoxyubiquinol 3-hydroxylase: Coq7.
* Menaquinol => 2,3-Epoxymenaquinone. 2,3-Epoxymenaquinone + Gla protein + H2O <=> Menaquinol + Gla protein precursor + CO2 + Oxygen (R09991, EC 4.1.1.90). Catalysed by vitamin K-dependent gamma-carboxylase: GC.
* 2,3-Epoxymenaquinone => Menaquinone. 2,3-Epoxymenaquinone + Dithiothreitol <=> Menaquinone + Oxidized dithiothreitol + H2O (R09992, EC 1.17.4.4). Catalysed by vitamin-K-epoxide reductase (warfarin-sensitive): Vkor.
* L-Tyrosine => 3-(4-Hydroxyphenyl)pyruvate. L-Tyrosine + 2-Oxoglutarate <=> 3-(4-Hydroxyphenyl)pyruvate + L-Glutamate (R00734, EC 2.6.1.5). Catalysed by tyrosine aminotransferase: Tat (105254667).
* 3-(4-Hydroxyphenyl)pyruvate => Homogentisate. 3-(4-Hydroxyphenyl)pyruvate + Oxygen <=> Homogentisate + CO2 (R02521, EC 1.13.11.27). Catalysed by 4-hydroxyphenylpyruvate dioxygenase: Hpd (105251359).
* 4-Coumarate => p-Coumaroyl-CoA. ATP + 4-Coumarate + CoA <=> AMP + Diphosphate + p-Coumaroyl-CoA (R01616, EC 6.2.1.12). Catalysed by 4-coumarate--CoA ligase: 105250079, 105253090, 105254893, 105256579, 105257365, 105258825, 105259368, 105259375, 112637165, 112637171.
* 2-Hexaprenyl-3-methyl-5-hydroxy-6-methoxy-1,4-benzoquinone => Ubiquinone. 2-Hexaprenyl-3-methyl-5-hydroxy-6-methoxy-1,4-benzoquinone + S-Adenosyl-L-methionine <=> Ubiquinone-6 + S-Adenosyl-L-homocysteine (R02175, EC 2.1.1.64). Catalysed by polyprenyldihydroxybenzoate methyltransferase / 3-demethylubiquinol 3-O-methyltransferase: Coq3.
* S-Adenosyl-L-methionine + 3-Demethylubiquinone-9 <=> S-Adenosyl-L-homocysteine + Ubiquinone-9 (R07235, EC 2.1.1.64). Catalysed by polyprenyldihydroxybenzoate methyltransferase / 3-demethylubiquinol 3-O-methyltransferase: Coq3.
* 2-Polyprenyl-6-methoxyphenol + Oxygen <=> 2-Polyprenyl-6-methoxy-1,4-benzoquinone + H2O (R08773, EC 1.14.13.-). Catalysed by 4-hydroxy-3-polyprenylbenzoate 5-hydroxylase / 2-methoxy-6-polyprenylphenol 4-hydroxylase: Coq6.
* 2-Polyprenyl-6-methoxy-1,4-benzoquinone + S-Adenosyl-L-methionine <=> 2-Polyprenyl-3-methyl-6-methoxy-1,4-benzoquinone + S-Adenosyl-L-homocysteine (R08774). Catalysed by 2-methoxy-6-polyprenyl-1,4-benzoquinol methylase: Coq5.
